Carbon fixation in photosynthetic organisms - Vogesella sp. XCS3
KEGG pathway vox00710
Organism: Vogesella sp. XCS3 (Prokaryotes > Bacteria > Betaproteobacteria > Vogesella)
Genes are placed on KEGG's reference pathway by orthology. The organism may not use every step.
Only part of this genome's gene assignments is listed here.
Class: Metabolism > Energy metabolism

## Reductive pentose phosphate cycle (Calvin cycle) (module M00165, partly present)
(1) CO2 + D-Ribulose 1,5-bisphosphate => 3-Phospho-D-glycerate. Reaction R00024.
(2) 3-Phospho-D-glycerate => 3-Phospho-D-glyceroyl phosphate. Reaction R01512.
(3) 3-Phospho-D-glyceroyl phosphate => D-Glyceraldehyde 3-phosphate. D-Glyceraldehyde 3-phosphate + Orthophosphate + NAD+ <=> 3-Phospho-D-glyceroyl phosphate + NADH + H+ (R01061, EC 1.2.1.12). Catalysed by glyceraldehyde 3-phosphate dehydrogenase (phosphorylating): gap (LCH97_13425), gap (LCH97_13760).
(4) D-Glyceraldehyde 3-phosphate <=> Glycerone phosphate (R01015, EC 5.3.1.1). Catalysed by triosephosphate isomerase (TIM): tpiA (LCH97_15425).
(5) D-Glyceraldehyde 3-phosphate + Glycerone phosphate => D-Fructose 1,6-bisphosphate. D-Fructose 1,6-bisphosphate <=> Glycerone phosphate + D-Glyceraldehyde 3-phosphate (R01068, EC 4.1.2.13). Catalysed by fructose-bisphosphate aldolase, class II: fba (LCH97_13410).
(6) D-Fructose 1,6-bisphosphate => D-Fructose 6-phosphate. Reaction R00762.
(7) D-Fructose 6-phosphate + D-Glyceraldehyde 3-phosphate => D-Erythrose 4-phosphate + D-Xylulose 5-phosphate. Reaction R01067.
(8) D-Erythrose 4-phosphate + Glycerone phosphate => Sedoheptulose 1,7-bisphosphate. Sedoheptulose 1,7-bisphosphate <=> Glycerone phosphate + D-Erythrose 4-phosphate (R01829, EC 4.1.2.13). Catalysed by fructose-bisphosphate aldolase, class II: fba.
(9) From the product of step 7: D-Erythrose 4-phosphate + D-Fructose 6-phosphate => Sedoheptulose 7-phosphate + D-Glyceraldehyde 3-phosphate. Sedoheptulose 7-phosphate + D-Glyceraldehyde 3-phosphate <=> D-Erythrose 4-phosphate + D-Fructose 6-phosphate (R08575, EC 2.2.1.2). Catalysed by transaldolase: tal (LCH97_13800).
(10) From the product of step 8: Sedoheptulose 1,7-bisphosphate => Sedoheptulose 7-phosphate. Reaction R01845.
(11) Sedoheptulose 7-phosphate + D-Glyceraldehyde 3-phosphate => D-Ribose 5-phosphate + D-Xylulose 5-phosphate. Reaction R01641.
(12) D-Ribose 5-phosphate <=> D-Ribulose 5-phosphate (R01056, EC 5.3.1.6). Catalysed by ribose 5-phosphate isomerase A: rpiA (LCH97_07280).
(13) From the product of step 11: D-Xylulose 5-phosphate => D-Ribulose 5-phosphate. D-Ribulose 5-phosphate <=> D-Xylulose 5-phosphate (R01529, EC 5.1.3.1). Catalysed by ribulose-phosphate 3-epimerase: rpe (LCH97_05295).
(14) D-Ribulose 5-phosphate => D-Ribulose 1,5-bisphosphate. Reaction R01523.

## C4-dicarboxylic acid cycle, NADP - malic enzyme type (module M00172, partly present)
(1) Phosphoenolpyruvate => Oxaloacetate. Orthophosphate + Oxaloacetate <=> H2O + Phosphoenolpyruvate + CO2 (R00345, EC 4.1.1.31). Catalysed by phosphoenolpyruvate carboxylase: ppc (LCH97_13645).
(2) Oxaloacetate => (S)-Malate. Reaction R00343.
(3) (S)-Malate <=> Pyruvate + CO2. (S)-Malate + NADP+ <=> Pyruvate + CO2 + NADPH + H+ (R00216, EC 1.1.1.40). Catalysed by malate dehydrogenase (oxaloacetate-decarboxylating)(NADP+): LCH97_06100.
(4) Pyruvate => Phosphoenolpyruvate. Reaction R00206.
